Organism: Clostridium tagluense. Proteins placed by automatic annotation (unreviewed entries).

Sub-pathway: (R)-pantoate from 3-methyl-2-oxobutanoate
Step 1 of 2: 3-methyl-2-oxobutanoate hydroxymethyltransferase (EC 2.1.2.11). Genes: panB (Ctaglu_37230, A0A401URF5)
  (6R)-5,10-methylene-5,6,7,8-tetrahydrofolate + 3-methyl-2-oxobutanoate + H2O = 2-dehydropantoate + (6S)-5,6,7,8-tetrahydrofolate [RHEA:11824]

Sub-pathway: beta-alanine from L-aspartate
Step 1 of 1: aspartate 1-decarboxylase (EC 4.1.1.11). Genes: panD (Ctaglu_37210, A0A401URH4)
  L-aspartate + H(+) = beta-alanine + CO2 [RHEA:19497]

Sub-pathway: (R)-pantothenate from (R)-pantoate and beta-alanine
Step 1 of 1: pantoate--beta-alanine ligase (AMP-forming) (EC 6.3.2.1). Genes: panC (Ctaglu_37220, A0A401URD0)
  (R)-pantoate + beta-alanine + ATP = (R)-pantothenate + AMP + diphosphate + H(+) [RHEA:10912]

Pathway: (R)-pantothenate biosynthesis (cofactor biosynthesis) in Clostridium tagluense.
